(S)-3-hydroxy-3-methylglutaryl-CoA degradation in Verticillium alfalfae VaMs.102

Class: Metabolic intermediate metabolism. Proteins placed by automatic annotation (unreviewed entries).

Sub-pathway: acetoacetate from (S)-3-hydroxy-3-methylglutaryl-CoA
Step 1 of 1: hydroxymethylglutaryl-CoA lyase (EC 4.1.3.4). Genes: VDBG_01564 (C9SAK7)
  (3S)-3-hydroxy-3-methylglutaryl-CoA = acetoacetate + acetyl-CoA [RHEA:24404]
